A KEGG organism pathway
Organism: Atlantibacter subterraneus (Prokaryotes > Bacteria > Enterobacteria > Atlantibacter)
The steps and any description are KEGG's general ones. This genome's genes are matched to them by orthology.

Genes:
- mfd (NLZ15_12560): transcription-repair coupling factor [K03723; EC 5.6.2.4]
- uvrA (NLZ15_20560): excinuclease ABC subunit UvrA [K03701]
- uvrB (NLZ15_07465): excinuclease ABC subunit UvrB [K03702]
- uvrC (NLZ15_13360): excinuclease ABC subunit UvrC [K03703]
- uvrD (NLZ15_21205): DNA helicase II [K03657; EC 5.6.2.4]
- polA (NLZ15_22070): DNA polymerase I [K02335; EC 2.7.7.7]
- ligA (NLZ15_15860): NAD-dependent DNA ligase LigA [K01972; EC 6.5.1.2]
- ligB (NLZ15_21885): NAD-dependent DNA ligase LigB [K01972; EC 6.5.1.2]

The pathway described above: Nucleotide excision repair - Atlantibacter subterraneus
KEGG pathway asub03420
Class: Genetic Information Processing > Replication and repair
